CDP-diacylglycerol biosynthesis in Streptomyces azureus

Class: Phospholipid metabolism. Proteins placed by automatic annotation (unreviewed entries).

Sub-pathway: CDP-diacylglycerol from sn-glycerol 3-phosphate
Step 3 of 3: phosphatidate cytidylyltransferase (EC 2.7.7.41). Genes: SAZU_6144 (A0A0K8PU68)
  a 1,2-diacyl-sn-glycero-3-phosphate + CTP + H(+) = a CDP-1,2-diacyl-sn-glycerol + diphosphate [RHEA:16229]
